Organism: Amborella trichopoda
Source: MapMan bin assignment (PLAZA 5.0)

Genes assigned to this bin (1):
- ATR0564G123

MapMan bin: External stimuli response > salinity > gibberellin-abscisic acid signalling pathways crosstalk > transcription factor (DELLA)
Identifier: 26.6.2.1
Parent bin: External stimuli response > salinity > gibberellin-abscisic acid signalling pathways crosstalk
